(R)-mevalonate biosynthesis in Enhydra lutris kenyoni

Class: Metabolic intermediate biosynthesis. Proteins placed by automatic annotation (unreviewed entries).

Sub-pathway: (R)-mevalonate from acetyl-CoA
Step 2 of 3: hydroxymethylglutaryl-CoA synthase (EC 2.3.3.10). Genes: LOC111140873 (A0A2Y9INA7), LOC111143301 (A0A2Y9IVU5)
  acetoacetyl-CoA + acetyl-CoA + H2O = (3S)-3-hydroxy-3-methylglutaryl-CoA + CoA + H(+) [RHEA:10188]
Step 3 of 3: hydroxymethylglutaryl-CoA reductase (NADPH) (EC 1.1.1.34). Genes: LOC111140105 (A0A2Y9IQ80), LOC111148417 (A0A2Y9JI16)
  (R)-mevalonate + 2 NADP(+) + CoA = (3S)-3-hydroxy-3-methylglutaryl-CoA + 2 NADPH + 2 H(+) [RHEA:15989]
